LOC101508945 targets
Cicer arietinum, PlantRegMap

Product: transcription factor SRM1
Method: promoter scan with the factor's binding motif, no further support

Genes with the motif in their promoter (253):
LOC105852301, LOC101499103, LOC101499973, trnC-GCA, LOC101503608, LOC101488866, LOC101511160, LOC101492143, LOC101490567, LOC101515313, LOC101501265, LOC101493024, LOC101513035, LOC101501884, LOC101510694, LOC101508341, LOC101491393, LOC101510175, LOC101515054, LOC101508356, LOC105853126, LOC101491306, LOC101509925, LOC105852938, LOC101497907,
LOC101504400, LOC101490784, LOC101514805, LOC101514491, LOC101497962, LOC101506458, LOC101509316, LOC101506510, LOC105852101, LOC101513983, LOC101489025, LOC101491661, LOC101495980, LOC101510525, LOC101512956, LOC101500117, LOC101504840, LOC101514477, LOC101493116, LOC101512972, LOC101514212, LOC101507537, LOC101515766, TRNAC-GCA, LOC101491933,
LOC101488679, LOC105852327, LOC101514822, LOC101494447, LOC101506704, LOC101499799, LOC101515018, LOC101494652, LOC105852848, LOC101491097, LOC101513111, LOC101492731, LOC101510098, LOC101491450, LOC101490995, LOC101490102, LOC105852517, LOC101507862, LOC101510079, LOC101499460, LOC101503274, LOC101510389, LOC101498501, LOC101493801, LOC101499001,
LOC101497263, LOC101490762, LOC101496269, LOC101508266, LOC101507072, LOC105852428, LOC101488552, TRNAF-GAA, LOC101499085, LOC101511946, LOC101515040, LOC101513838, LOC105851467, TRNAK-CUU, LOC105851401, trnT-GGU, LOC101510059, LOC101495283, LOC101491548, LOC105852845, LOC101507847, LOC101501214, LOC101510467, LOC101488464, LOC101499046,
LOC101488882, LOC101493496, LOC101514496, LOC101498338, LOC101496427, LOC101490259, LOC101494984, LOC101505541, LOC101498999, LOC101489418, LOC101491060, LOC101513095, LOC101500657, LOC101500717, LOC105852983, LOC101503729, LOC101507826, LOC105851490, LOC101499888, LOC101491425, LOC101498162, LOC101501892, LOC105852306, LOC101498405, LOC101497380,
LOC101497032, LOC101491721, LOC101501135, LOC101495512, LOC101501703, LOC101513323, LOC101504193, LOC101490283, LOC101515720, LOC105851854, LOC101505477, LOC101500446, LOC101494008, LOC101497809, LOC101491684, LOC101513653, LOC101488272, LOC101489838, LOC101503700, LOC101489707, LOC101501064, LOC101499367, LOC101497301, LOC105851986, LOC101489971,
LOC101508389, LOC101488699, LOC101512074, LOC101493566, LOC105851200, LOC101503721, LOC101507027, LOC101488761, LOC101513299, LOC101504143, LOC101510210, LOC101506690, LOC105852130, LOC101496881, LOC101490677, LOC101493139, LOC101502831, LOC101491936, LOC101493420, LOC101494695, LOC101496737, LOC101511714, LOC101496990, rps15, LOC101507231,
LOC105852700, LOC101494731, LOC101496634, LOC101501980, LOC105851708, LOC101493360, LOC101497824, LOC101490350, LOC101508373, LOC101515089, LOC101510829, LOC101497827, LOC101507378, LOC101507038, LOC101496392, LOC101510169, LOC101510995, LOC101509848, LOC101496423, LOC101503286, LOC101508506, LOC101511871, LOC101498701, TRNAP-CGG, LOC105852371,
LOC101497014, LOC101515509, LOC105851851, LOC101493178, LOC101496656, LOC101495783, LOC101501672, LOC101488944, LOC101507934, LOC101503909, LOC101513729, LOC101489657, LOC105851136, LOC101510656, LOC101508270, LOC101491827, LOC101496294, LOC101491761, LOC101503490, LOC101501290, LOC101512672, LOC101513567, LOC101498062, LOC101506170, LOC101504994,
LOC101502513, LOC101496671, LOC101488593, LOC101490971, LOC101503679, LOC101509380, LOC101511740, LOC101491631, LOC101501501, LOC101514262, LOC101508295, LOC101514533, LOC101508683, LOC101503162, LOC101508759, LOC101501694, LOC101509734, LOC101498253, LOC101500932, LOC105852102, LOC105851524, LOC101489563, LOC101513605, LOC101511308, trnE-UUC,
LOC101514769, LOC101488502, LOC101513110
